Organism: Lysinibacillus sphaericus. Proteins placed by automatic annotation (unreviewed entries).

Sub-pathway: IMP from 5-formamido-1-(5-phospho-D-ribosyl)imidazole-4-carboxamide
Step 1 of 1: IMP cyclohydrolase (EC 3.5.4.10); phosphoribosylaminoimidazolecarboxamide formyltransferase (EC 2.1.2.3). Genes: purH (FC756_25980, A0A4U2XZT7)
  IMP + H2O = 5-formamido-1-(5-phospho-D-ribosyl)imidazole-4-carboxamide [RHEA:18445]
  (6R)-10-formyltetrahydrofolate + 5-amino-1-(5-phospho-beta-D-ribosyl)imidazole-4-carboxamide = 5-formamido-1-(5-phospho-D-ribosyl)imidazole-4-carboxamide + (6S)-5,6,7,8-tetrahydrofolate [RHEA:22192]

Sub-pathway: N(1)-(5-phospho-D-ribosyl)glycinamide from 5-phospho-alpha-D-ribose 1-diphosphate
Step 1 of 2: amidophosphoribosyltransferase (EC 2.4.2.14). Genes: purF (FC756_25965, A0A4U2Y0M2)
  5-phospho-beta-D-ribosylamine + L-glutamate + diphosphate = 5-phospho-alpha-D-ribose 1-diphosphate + L-glutamine + H2O [RHEA:14905]
Step 2 of 2: phosphoribosylamine--glycine ligase (EC 6.3.4.13). Genes: purD (FC756_25985, A0A4U2XYM2)
  5-phospho-beta-D-ribosylamine + glycine + ATP = N(1)-(5-phospho-beta-D-ribosyl)glycinamide + ADP + phosphate + H(+) [RHEA:17453]

Sub-pathway: N(2)-formyl-N(1)-(5-phospho-D-ribosyl)glycinamide from N(1)-(5-phospho-D-ribosyl)glycinamide (10-formyl THF route)
Step 1 of 1: phosphoribosylglycinamide formyltransferase 1 (EC 2.1.2.2). Genes: purN (FC756_25975, A0A4U2XZI2)
  N(1)-(5-phospho-beta-D-ribosyl)glycinamide + (6R)-10-formyltetrahydrofolate = N(2)-formyl-N(1)-(5-phospho-beta-D-ribosyl)glycinamide + (6S)-5,6,7,8-tetrahydrofolate + H(+) [RHEA:15053]

Sub-pathway: 5-amino-1-(5-phospho-D-ribosyl)imidazole from N(2)-formyl-N(1)-(5-phospho-D-ribosyl)glycinamide
Step 1 of 2: phosphoribosylformylglycinamidine synthase (EC 6.3.5.3). Genes: purS (FC756_25950, A0A4U2XYM1), purL (FC756_25960, A0A4U2Y1U2)
  N(2)-formyl-N(1)-(5-phospho-beta-D-ribosyl)glycinamide + L-glutamine + ATP + H2O = 2-formamido-N(1)-(5-O-phospho-beta-D-ribosyl)acetamidine + L-glutamate + ADP + phosphate + H(+) [RHEA:17129]
Step 1 of 2: phosphoribosylformylglycinamidine synthase (EC 6.3.5.3); glutaminase (EC 3.5.1.2). Genes: purQ (FC756_25955, A0A4U2XYM3)
  N(2)-formyl-N(1)-(5-phospho-beta-D-ribosyl)glycinamide + L-glutamine + ATP + H2O = 2-formamido-N(1)-(5-O-phospho-beta-D-ribosyl)acetamidine + L-glutamate + ADP + phosphate + H(+) [RHEA:17129]
  L-glutamine + H2O = L-glutamate + NH4(+) [RHEA:15889]
Step 2 of 2: phosphoribosylformylglycinamidine cyclo-ligase (EC 6.3.3.1). Genes: purM (FC756_25970, A0A4V6X5S6)
  2-formamido-N(1)-(5-O-phospho-beta-D-ribosyl)acetamidine + ATP = 5-amino-1-(5-phospho-beta-D-ribosyl)imidazole + ADP + phosphate + H(+) [RHEA:23032]

Sub-pathway: 5-amino-1-(5-phospho-D-ribosyl)imidazole-4-carboxylate from 5-amino-1-(5-phospho-D-ribosyl)imidazole (N5-CAIR route)
Step 1 of 2: 5-(carboxyamino)imidazole ribonucleotide synthase (EC 6.3.4.18). Genes: purK (FC756_25935, A0A4U2XYL3)
  5-amino-1-(5-phospho-beta-D-ribosyl)imidazole + hydrogencarbonate + ATP = 5-carboxyamino-1-(5-phospho-D-ribosyl)imidazole + ADP + phosphate + 2 H(+) [RHEA:19317]
Step 2 of 2: 5-(carboxyamino)imidazole ribonucleotide mutase (EC 5.4.99.18). Genes: purE (FC756_25930, A0A4U2XZS9)
  5-carboxyamino-1-(5-phospho-D-ribosyl)imidazole + H(+) = 5-amino-1-(5-phospho-D-ribosyl)imidazole-4-carboxylate [RHEA:13193]

Sub-pathway: 5-amino-1-(5-phospho-D-ribosyl)imidazole-4-carboxamide from 5-amino-1-(5-phospho-D-ribosyl)imidazole-4-carboxylate
Step 1 of 2: phosphoribosylaminoimidazolesuccinocarboxamide synthase (EC 6.3.2.6). Genes: purC (FC756_25945, A0A4U2XYL1), FC756_18095 (A0A4U2YS47)
  5-amino-1-(5-phospho-D-ribosyl)imidazole-4-carboxylate + L-aspartate + ATP = (2S)-2-[5-amino-1-(5-phospho-beta-D-ribosyl)imidazole-4-carboxamido]succinate + ADP + phosphate + 2 H(+) [RHEA:22628]
Step 2 of 2: adenylosuccinate lyase (EC 4.3.2.2). Genes: purB (FC756_25940, A0A4U2XYL6)
  (2S)-2-[5-amino-1-(5-phospho-beta-D-ribosyl)imidazole-4-carboxamido]succinate = 5-amino-1-(5-phospho-beta-D-ribosyl)imidazole-4-carboxamide + fumarate [RHEA:23920]
  N(6)-(1,2-dicarboxyethyl)-AMP = fumarate + AMP [RHEA:16853]

Pathway: IMP biosynthesis via de novo pathway (purine metabolism) in Lysinibacillus sphaericus.
